Organism: Chlamydomonas schloesseri. Proteins placed by automatic annotation (unreviewed entries).

Other members. Genes: HYH02_010523 (A0A835TB46), HYH02_000291 (A0A836B8A7)

Pathway: L-ascorbate biosynthesis (cofactor biosynthesis) in Chlamydomonas schloesseri.
